Siroheme biosynthesis in Desulfofustis glycolicus DSM 9705

Class: Porphyrin-containing compound metabolism. Proteins placed by automatic annotation (unreviewed entries).

Sub-pathway: sirohydrochlorin from precorrin-2
Step 1 of 1: precorrin-2 dehydrogenase (EC 1.3.1.76). Genes: SAMN02745124_01173 (A0A1M5UHQ7)
  precorrin-2 + NAD(+) = sirohydrochlorin + NADH + 2 H(+) [RHEA:15613]

Not placed at a step:
Other members. Genes: SAMN02745124_02451 (A0A1M5WQE7)
